Riboflavin biosynthesis in Halopelagius inordinatus

Class: Cofactor biosynthesis. Proteins placed by automatic annotation (unreviewed entries).

Sub-pathway: 2-hydroxy-3-oxobutyl phosphate from D-ribulose 5-phosphate
Step 1 of 1: 3,4-dihydroxy-2-butanone-4-phosphate synthase (EC 4.1.99.12). Genes: SAMN04488063_0429 (A0A1I2LT17)
  D-ribulose 5-phosphate = (2S)-2-hydroxy-3-oxobutyl phosphate + formate + H(+) [RHEA:18457]

Sub-pathway: riboflavin from 2-hydroxy-3-oxobutyl phosphate and 5-amino-6-(D-ribitylamino)uracil
Step 1 of 2: 6,7-dimethyl-8-ribityllumazine synthase (EC 2.5.1.78). Genes: ribH (SAMN04488063_1188, A0A1I2NMU6)
  (2S)-2-hydroxy-3-oxobutyl phosphate + 5-amino-6-(D-ribitylamino)uracil = 6,7-dimethyl-8-(1-D-ribityl)lumazine + phosphate + 2 H2O + H(+) [RHEA:26152]

Not placed at a step:
Member: 2,5-diamino-6-(ribosylamino)-4(3H)-pyrimidinone 5'-phosphate reductase (EC 1.1.1.302). Genes: SAMN04488063_1481 (A0A1I2PF10)
  2,5-diamino-6-(1-D-ribitylamino)pyrimidin-4(3H)-one 5'-phosphate + NAD(+) = 2,5-diamino-6-(1-D-ribosylamino)pyrimidin-4(3H)-one 5'-phosphate + NADH + H(+) [RHEA:27274]
  2,5-diamino-6-(1-D-ribitylamino)pyrimidin-4(3H)-one 5'-phosphate + NADP(+) = 2,5-diamino-6-(1-D-ribosylamino)pyrimidin-4(3H)-one 5'-phosphate + NADPH + H(+) [RHEA:27278]
